Adenosylcobalamin biosynthesis in Salicibibacter cibarius

Class: Cofactor biosynthesis. Proteins placed by automatic annotation (unreviewed entries).

Sub-pathway: adenosylcobalamin from cob(II)yrinate a,c-diamide
Step 2 of 7: corrinoid adenosyltransferase (EC 2.5.1.17). Genes: HUG15_00710 (A0A7T7C9W1)
  2 cob(II)alamin + reduced [electron-transfer flavoprotein] + 2 ATP = 2 adenosylcob(III)alamin + 2 triphosphate + oxidized [electron-transfer flavoprotein] + 3 H(+) [RHEA:28671]
  2 cob(II)yrinate a,c diamide + reduced [electron-transfer flavoprotein] + 2 ATP = 2 adenosylcob(III)yrinate a,c-diamide + 2 triphosphate + oxidized [electron-transfer flavoprotein] + 3 H(+) [RHEA:11528]
